MapMan bin: Protein modification > lipidation
Species: Spirodela polyrhiza
Database: MapMan bin assignment (MapMan store resource 545)
Identifier: 18.3
Parent bin: Protein modification
Child terms with annotated genes: Protein modification > lipidation > N-terminal myristoylation (2); Protein modification > lipidation > Cys-linked prenylation (7); Protein modification > lipidation > Cys-linked S-acylation (20); Protein modification > lipidation > glycophosphatidylinositol (GPI) anchor addition (19)

Protein modification > lipidation > N-terminal myristoylation (2):
spipo0g0078000 spipo14g0059200

Protein modification > lipidation > Cys-linked prenylation (7):
- spipo4g0070300
- spipo22g0030900
- spipo22g0030700
- spipo22g0037000
- spipo4g0010100
- spipo4g0010000
- spipo4g0098900

Protein modification > lipidation > Cys-linked S-acylation (20):
spipo11g0030700 spipo11g0056000 spipo13g0008600 spipo13g0048300 spipo16g0024500 spipo1g0015200 spipo1g0047200 spipo1g0053900 spipo23g0015000 spipo24g0008200 spipo27g0008100 spipo27g0019000 spipo2g0091200 spipo31g0010300 spipo3g0020500 spipo3g0105800 spipo3g0108200 spipo4g0033700 spipo6g0042400 spipo8g0019000

Protein modification > lipidation > glycophosphatidylinositol (GPI) anchor addition (19):
- spipo3g0099800
- spipo27g0006400
- spipo29g0015200
- spipo4g0002200
- spipo29g0004600
- spipo4g0002500
- spipo27g0014100
- spipo25g0014400
- spipo9g0063900
- spipo0g0037400
- spipo7g0057000
- spipo23g0003000
- spipo1g0053700
- spipo8g0053200
- spipo31g0003400
- spipo4g0050500
- spipo10g0009500
- spipo13g0049400
- spipo11g0027700
